acetyl-CoA biosynthesis III (from citrate)

Organism: Anacardium occidentale
Source: CashewCyc enzyme list, placed on PMN pathways by enzyme name (computationally predicted pathway/genome database)

Identifier: PWY-5172
Pathway class: Acetyl-CoA Biosynthesis
Part of: superpathway of acetyl-CoA biosynthesis
Evidence in the reference record: computational

Summary (from the reference record of this pathway):
Acetyl-CoA is a central metabolite that plays important roles in many aspects of metabolism. In plants, like in animals, mitochondrial acetyl-CoA feeds into the TCA cycle for the generation of energy and reducing power. In the plastid, acetyl-CoA serves as a substrate for de novo fatty acid biosynthesis. In the plant cell cytosol, acetyl-CoA, its derivative malonyl-CoA to be precise, is a precursor for the synthesis of very long chain fatty acids and many secondary metabolites including flavonoids and terpenoids. The distinct pools of acetyl-CoA are generated via different biosynthetic routes in plants. The mitochondrial and plastid acetyl-CoA pools are derived from pyruvate by pyruvate dehydrogenase complex (see pathway pyruvate decarboxylation to acetyl CoA), whereas, the cytosolic pool is derived from citrate and ATP, catalyzed by ATP-citrate lyase. Besides plants, the pathway for acetyl-CoA biosynthesis from cirate, illustrated here, also occurs in vertebrates. In vertebrates, de novo fatty acid biosynthesis and cholesterol genesis are cytosolic processes. The acetyl-CoA synthesized from citrate in the cytosol feeds into these processes.

Reaction steps:
1. citrate + coenzyme A + ATP => oxaloacetate + acetyl-CoA + phosphate + ADP (EC 2.3.3.8; ATP-CITRATE-PRO-S--LYASE-RXN)
   enzyme: ATP-citrate synthase, encoded by Anaoc.0005s0250, Anaoc.0760s0003, Anaoc.0008s0117, Anaoc.0002s0393, Anaoc.0002s0389, Anaoc.0008s1268

Genes (6): Anaoc.0005s0250, Anaoc.0760s0003, Anaoc.0008s0117, Anaoc.0002s0393, Anaoc.0002s0389, Anaoc.0008s1268
